DNA replication in Bradyrhizobium daqingense

Class: Genetic information processing. Proteins placed by automatic annotation (unreviewed entries).

Member: ribonucleoside-diphosphate reductase (EC 1.17.4.1). Genes: IQ17_07386 (A0A562K7Z0), IQ17_07387 (A0A562K834)
  a 2'-deoxyribonucleoside 5'-diphosphate + [thioredoxin]-disulfide + H2O = a ribonucleoside 5'-diphosphate + [thioredoxin]-dithiol [RHEA:23252]
